DUMP biosynthesis in Fusarium pseudograminearum CS3096

Class: Pyrimidine metabolism. Proteins placed by automatic annotation (unreviewed entries).

Sub-pathway: dUMP from dCTP (dUTP route)
Step 2 of 2: dUTP diphosphatase (EC 3.6.1.23). Genes: FPSE_10758 (K3V7A2)
  dUTP + H2O = dUMP + diphosphate + H(+) [RHEA:10248]
